A KEGG organism pathway
Organism: Actinoplanes missouriensis (Prokaryotes > Bacteria > Actinomycetota > Actinoplanes)
The steps and any description are KEGG's general ones. This genome's genes are matched to them by orthology.

## Reaction sequence 1 (genes listed for only part of it)
1) Geranylgeranyl diphosphate => Prephytoene diphosphate. 2 Geranylgeranyl diphosphate <=> Diphosphate + Prephytoene diphosphate (R02065, EC 2.5.1.32). Catalysed by 15-cis-phytoene synthase: crtB (AMIS_1480).
2) Prephytoene diphosphate => 15-cis-Phytoene. Prephytoene diphosphate <=> Diphosphate + 15-cis-Phytoene (R04218, EC 2.5.1.32). Catalysed by 15-cis-phytoene synthase: crtB.
3) 15-cis-Phytoene => 15,9'-dicis-Phytofluene. Reaction R09653. No gene is listed for this step.
4) 15,9'-dicis-Phytofluene => 9,15,9'-tricis-zeta-Carotene. Reaction R09654. No gene is listed for this step.
5) 9,15,9'-tricis-zeta-Carotene => 9,9'-dicis-zeta-Carotene. Reaction R09655. No gene is listed for this step.
6) 9,9'-dicis-zeta-Carotene => 7,9,9'-tricis-Neurosporene. Reaction R09656. No gene is listed for this step.
7) 7,9,9'-tricis-Neurosporene => 7,9,7',9'-tetracis-Lycopene. Reaction R09658. No gene is listed for this step.
8) 7,9,7',9'-tetracis-Lycopene => Lycopene. Reaction R07512. No gene is listed for this step.
9) From the product of step 2: 15-cis-Phytoene => all-trans-Phytofluene. 15-cis-Phytoene + Acceptor <=> all-trans-Phytofluene + Reduced acceptor (R09692, EC 1.3.99.28, 1.3.99.29, 1.3.99.31). Catalysed by phytoene desaturase: AMIS_1460.
10) all-trans-Phytofluene => all-trans-zeta-Carotene. all-trans-Phytofluene + Acceptor <=> all-trans-zeta-Carotene + Reduced acceptor (R04787, EC 1.3.99.28, 1.3.99.29, 1.3.99.31). Catalysed by phytoene desaturase: AMIS_1460.
11) all-trans-zeta-Carotene => all-trans-Neurosporene. all-trans-zeta-Carotene + Reduced acceptor + Oxygen <=> all-trans-Neurosporene + 2 H2O + Acceptor (R04798, EC 1.3.99.26, 1.3.99.28, 1.3.99.31). Catalysed by phytoene desaturase: AMIS_1460.
12) all-trans-Neurosporene => Lycopene. all-trans-Neurosporene + Reduced acceptor + Oxygen <=> Lycopene + Acceptor + 2 H2O (R04800, EC 1.3.99.26, 1.3.99.31). Catalysed by phytoene desaturase: AMIS_1460.

## Reaction sequence 2 (genes listed for only part of it)
1) Lycopene <=> gamma-Carotene (R05341, EC 5.5.1.19). Catalysed by lycopene beta-cyclase: AMIS_58980.
2) gamma-Carotene <=> beta-Carotene (R03824, EC 5.5.1.19). Catalysed by lycopene beta-cyclase: AMIS_58980.
3) beta-Carotene => beta-Cryptoxanthin. Reaction R07558. No gene is listed for this step.
4) beta-Cryptoxanthin => Zeaxanthin. Reaction R07559. No gene is listed for this step.

## Further reactions
delta-Carotene <=> alpha-Carotene (R06962, EC 5.5.1.19). Catalysed by lycopene beta-cyclase: AMIS_58980.
Prephytoene diphosphate => 15-cis-Phytoene. Prephytoene diphosphate <=> all-trans-Phytoene + Diphosphate (R07270, EC 2.5.1.32). Catalysed by 15-cis-phytoene synthase: crtB.
all-trans-Neurosporene <=> beta-Zeacarotene (R04801, EC 5.5.1.19). Catalysed by lycopene beta-cyclase: AMIS_58980.
beta-Zeacarotene <=> 7,8-Dihydro-beta-carotene (R07856, EC 5.5.1.19). Catalysed by lycopene beta-cyclase: AMIS_58980.
gamma-Carotene => Chlorobactene. gamma-Carotene + 2 Acceptor <=> Chlorobactene + 2 Reduced acceptor (R07541, EC 1.3.99.39). Catalysed by carotenoid phi-ring synthase / carotenoid chi-ring synthase: AMIS_28910.
beta-Carotene => beta-Isorenieratene. beta-Carotene + 2 Acceptor <=> beta-Isorenieratene + 2 Reduced acceptor (R07857, EC 1.3.99.39). Catalysed by carotenoid phi-ring synthase / carotenoid chi-ring synthase: AMIS_28910.
beta-Isorenieratene => Isorenieratene. beta-Isorenieratene + 2 Acceptor <=> Isorenieratene + 2 Reduced acceptor (R07858, EC 1.3.99.39). Catalysed by carotenoid phi-ring synthase / carotenoid chi-ring synthase: AMIS_28910.

The pathway described above: Carotenoid biosynthesis - Actinoplanes missouriensis
KEGG pathway ams00906
Class: Metabolism > Metabolism of terpenoids and polyketides

## Modules complete in this genome
Lycopene biosynthesis, geranylgeranyl-PP => lycopene (M00097)
